One subsystem of EMBL GEMs Chryseobacterium haifense DSM 19056, a genome-scale metabolic model of Chryseobacterium haifense DSM 19056: 19 reactions and 13 genes.
The model file names no subsystems; reactions are grouped by the subsystem or pathway that their identifiers have in BiGG, VMH, KEGG or MetaCyc, so a group may be only a fragment of its pathway.

1. Arsenate reductase, EC 1.20.4.1
   Arsenate + 2 Reduced glutathione => Arsenite + Oxidized glutathione + H2O  (cytosol)
   Genes: WP_031503974.1

2. Cadmium (+2) transport in via permease (no H+)
   Cadmium [periplasm] => Cadmium [cytosol]

3. Chloride transport out via proton antiport (2:1) (periplasm)
   H+ [cytosol] + 2 Chloride [periplasm] => 2 Chloride [cytosol] + H+ [periplasm]
   Genes: WP_031503980.1

4. Cuprous Oxidase (Cu+1), EC 1.16.3
   4 Cu+ + 4 H+ + O2 => 4 Cu2+ + 2 H2O  (periplasm)
   Genes: WP_084186080.1 or WP_088264049.1

5. Copper transport in via permease (no H+)
   Cu2+ [periplasm] => Cu2+ [cytosol]

6. Copper (Cu+2) ABC transporter (periplasm), EC 3.6.3.4
   ATP [cytosol] + Cu2+ [cytosol] + H2O [cytosol] => ADP [cytosol] + H+ [cytosol] + Phosphate [cytosol] + Cu2+ [periplasm]
   Genes: WP_034766696.1

7. Iron (II) transport via ABC system (periplasm)
   ATP [cytosol] + H2O [cytosol] + Fe2+ [periplasm] => ADP [cytosol] + Fe2+ [cytosol] + H+ [cytosol] + Phosphate [cytosol]
   Genes: WP_088264905.1

8. Ferroxidase, EC 1.16.3.1
   4 Fe2+ + 4 H+ + O2 => 4 Fe3+ + 2 H2O  (periplasm)
   Genes: WP_084186080.1 or WP_088264049.1

9. Potassium transport in via proton symport (periplasm)
   H+ [periplasm] + Potassium [periplasm] => H+ [cytosol] + Potassium [cytosol]
   Genes: WP_031503528.1

10. Magnesium (Mg+2) ABC transporter (ubtake, periplasm), EC 3.6.3.2
   ATP [cytosol] + H2O [cytosol] + Magnesium [periplasm] => ADP [cytosol] + H+ [cytosol] + Magnesium [cytosol] + Phosphate [cytosol]
   Genes: WP_088263522.1 or WP_088263593.1

11. Sodium proton antiporter (H:NA is 2) (periplasm)
   Sodium [cytosol] + 2 H+ [periplasm] => 2 H+ [cytosol] + Sodium [periplasm]
   Genes: WP_088264639.1

12. Ammonia reversible transport (periplasm)
   Ammonium [periplasm] <=> Ammonium [cytosol]
   Genes: WP_031503852.1 (can also be spontaneous)

13. Nitrate transport in via nitrite antiport (periplasm)
   Nitrite [cytosol] + Nitrate [periplasm] => Nitrate [cytosol] + Nitrite [periplasm]

14. NO transport (diffusion)
   Nitric oxide [periplasm] <=> Nitric oxide [cytosol]
   Genes: none (spontaneous)

15. O2 transport via diffusion (periplasm)
   O2 [periplasm] <=> O2 [cytosol]
   Genes: none (spontaneous)

16. Phosphate reversible transport via symport (periplasm)
   H+ [periplasm] + Phosphate [periplasm] <=> H+ [cytosol] + Phosphate [cytosol]
   Genes: WP_088264296.1

17. Sulfate transport in via proton symport (periplasm to cytoplasm)
   H+ [periplasm] + Sulfate [periplasm] => H+ [cytosol] + Sulfate [cytosol]

18. Zinc (Zn+2) ABC transporter, efflux (periplasm), EC 3.6.3.5
   ATP [cytosol] + H2O [cytosol] + Zinc [cytosol] => ADP [cytosol] + H+ [cytosol] + Phosphate [cytosol] + Zinc [periplasm]
   Genes: WP_031502032.1

19. Zinc transport in via permease (no H+)
   Zinc [periplasm] => Zinc [cytosol]

Subsystem: Inorganic Ion Transport and Metabolism